MapMan bin: Lipid metabolism > fatty acid metabolism > fatty acid degradation > auxiliary degradation activities > dodecenoyl-CoA isomerase
Species: Spirodela polyrhiza
Database: MapMan bin assignment (MapMan store resource 545)
Identifier: 5.1.9.5.1
Parent bin: Lipid metabolism > fatty acid metabolism > fatty acid degradation > auxiliary degradation activities

Genes assigned to this bin (1):
- spipo18g0019700
